UDP-N-acetylgalactosamine biosynthesis

Organism: Olea europaea
Source: Plant Reactome R-OEU-1119386; GO: UDP-N-acetylgalactosamine biosynthetic process (GO:0019277)

Inferred computationally, by protein orthology, from the curated rice pathway; names of forms and residue numbers follow that pathway's proteins.

Part of: Secondary metabolism

Steps in order:

1. Glucosamine-phosphate N-acetyltransferase
Reaction: Ac-CoA + GlcN6P -> CoA-SH + AcGlcN6P
Compartment: cytosol
Enzyme or catalyst: Homologues of glucosamine 6-phosphate N-acetyltransferase (LOC_Os09g31310.1), glucosamine 6-phosphate N-acetyltransferase activity (EC 2.3.1.4)
Where:
  Ac-CoA = acetyl-CoA(4-)
  GlcN6P = alpha-D-glucosamine 6-phosphate(1-)
  CoA-SH = coenzyme A(4-)
  AcGlcN6P = N-acetyl-D-glucosamine 6-phosphate(2-)
  Homologues of glucosamine 6-phosphate N-acetyltransferase (LOC_Os09g31310.1) = any of OE9A054011, OE9A042975
Leads to: step 2

2. Phosphoacetylglucosamine mutase
Reaction: AcGlcN6P -> AcGlcN1P
Compartment: cytosol
Enzyme or catalyst: OE9A032784, phosphoacetylglucosamine mutase activity (EC 5.4.2.3)
Where:
  AcGlcN1P = N-acetyl-alpha-D-glucosamine 1-phosphate(2-)

Genes (3): OE9A032784, OE9A042975, OE9A054011